UMP biosynthesis via de novo pathway in Paenibacillus curdlanolyticus YK9

Class: Pyrimidine metabolism. Proteins placed by automatic annotation (unreviewed entries).

Sub-pathway: (S)-dihydroorotate from bicarbonate
Step 1 of 3: carbamoyl-phosphate synthase (glutamine-hydrolyzing) (EC 6.3.5.5); glutaminase (EC 3.5.1.2). Genes: carA (PaecuDRAFT_0360, E0I3I5)
  hydrogencarbonate + L-glutamine + 2 ATP + H2O = carbamoyl phosphate + L-glutamate + 2 ADP + phosphate + 2 H(+) [RHEA:18633]
  L-glutamine + H2O = L-glutamate + NH4(+) [RHEA:15889]
Step 1 of 3: carbamoyl-phosphate synthase (glutamine-hydrolyzing) (EC 6.3.5.5); carbamoyl-phosphate synthase (ammonia) (EC 6.3.4.16). Genes: carB (PaecuDRAFT_0361, E0I3I6)
  hydrogencarbonate + L-glutamine + 2 ATP + H2O = carbamoyl phosphate + L-glutamate + 2 ADP + phosphate + 2 H(+) [RHEA:18633]
  hydrogencarbonate + NH4(+) + 2 ATP = carbamoyl phosphate + 2 ADP + phosphate + 2 H(+) [RHEA:18029]
Step 2 of 3: aspartate carbamoyltransferase (EC 2.1.3.2). Genes: pyrB (PaecuDRAFT_0358, E0I3I3)
  carbamoyl phosphate + L-aspartate = N-carbamoyl-L-aspartate + phosphate + H(+) [RHEA:20013]
Step 3 of 3: dihydroorotase (EC 3.5.2.3). Genes: pyrC (PaecuDRAFT_0359, E0I3I4)
  (S)-dihydroorotate + H2O = N-carbamoyl-L-aspartate + H(+) [RHEA:24296]

Sub-pathway: orotate from (S)-dihydroorotate (quinone route)
Step 1 of 1: dihydroorotate dehydrogenase (quinone) (EC 1.3.5.2); dihydroorotate dehydrogenase (NAD(+)) (EC 1.3.1.14). Genes: pyrD (PaecuDRAFT_0187, E0I312)
  (S)-dihydroorotate + a quinone = orotate + a quinol [RHEA:30187]
  (S)-dihydroorotate + NAD(+) = orotate + NADH + H(+) [RHEA:13513]

Sub-pathway: UMP from orotate
Step 1 of 2: orotate phosphoribosyltransferase (EC 2.4.2.10). Genes: pyrE (PaecuDRAFT_0363, E0I3I8), pyrE (PaecuDRAFT_2569, E0IA80)
  orotidine 5'-phosphate + diphosphate = orotate + 5-phospho-alpha-D-ribose 1-diphosphate [RHEA:10380]
Step 2 of 2: orotidine-5'-phosphate decarboxylase (EC 4.1.1.23). Genes: pyrF (PaecuDRAFT_0362, E0I3I7)
  orotidine 5'-phosphate + H(+) = UMP + CO2 [RHEA:11596]
